Isopentenyl diphosphate biosynthesis via mevalonate pathway in Neotoma lepida

Class: Isoprenoid biosynthesis. Proteins placed by automatic annotation (unreviewed entries).

Sub-pathway: isopentenyl diphosphate from (R)-mevalonate
Step 1 of 3: mevalonate kinase (EC 2.7.1.36). Genes: A6R68_00091 (A0A1A6GZI2)
  (R)-mevalonate + ATP = (R)-5-phosphomevalonate + ADP + H(+) [RHEA:17065]
Step 2 of 3: phosphomevalonate kinase (EC 2.7.4.2). Genes: A6R68_22910 (A0A1A6HZH3)
  (R)-5-phosphomevalonate + ATP = (R)-5-diphosphomevalonate + ADP [RHEA:16341]
